Organism: Arsenicitalea aurantiaca. Proteins placed by automatic annotation (unreviewed entries).

Member: UDP-glucose 4-epimerase (EC 5.1.3.2). Genes: galE (EMQ25_00415, A0A433XK52), galE (EMQ25_02365, A0A433XL77)
  UDP-alpha-D-glucose = UDP-alpha-D-galactose [RHEA:22168]

Pathway: galactose metabolism (carbohydrate metabolism) in Arsenicitalea aurantiaca.
